Phosphate and sulfur in Acetobacter nitrogenifigens DSM 23921 LMG 23498
Subsystem of EMBL GEMs Acetobacter nitrogenifigens DSM 23921 LMG 23498, a genome-scale metabolic model of Acetobacter nitrogenifigens DSM 23921 LMG 23498. It holds 7 reactions and 1 gene.
The model file names no subsystems; reactions are grouped by the subsystem or pathway that their identifiers have in BiGG, VMH, KEGG or MetaCyc, so a group may be only a fragment of its pathway.

1. FMN dependent monooxygenase  ethanesulfonate
   O2 + Ethanesulfonate + Flavin mononucleotide reduced -> Acetaldehyde + FMN + H+ + H2O + Sulfite  (cytosol)
   Genes: WP_026396919.1

2. FmnRD dependent monooxygenase  methanesulfonate
   Methanesulfonate + O2 + Flavin mononucleotide reduced -> Formaldehyde + FMN + H+ + H2O + Sulfite  (cytosol)
   Genes: WP_026396919.1

3. FMN dependent monooxygenase  butanesulfonate
   O2 + Butanesulfonate + Flavin mononucleotide reduced -> Butanal + FMN + H+ + H2O + Sulfite  (cytosol)
   Genes: WP_026396919.1

4. FMN dependent monooxygenase  hexanesulfonate
   O2 + Flavin mononucleotide reduced + Hexanesulfonate -> FMN + H+ + H2O + Sulfite + Hexanal  (cytosol)
   Genes: WP_026396919.1

5. FMN dependent monooxygenase  taurine
   O2 + Taurine + Flavin mononucleotide reduced -> FMN + H+ + H2O + Sulfite + Aminoacetaldehyde  (cytosol)
   Genes: WP_026396919.1

6. FMN dependent monooxygenase  sulfoacetate
   O2 + Flavin mononucleotide reduced + Sulfoacetate -> FMN + Glyoxylate + H+ + H2O + Sulfite  (cytosol)
   Genes: WP_026396919.1

7. FMN dependent monooxygenase  isethionate
   O2 + Flavin mononucleotide reduced + Isethionate -> FMN + Glycolaldehyde + H+ + H2O + Sulfite  (cytosol)
   Genes: WP_026396919.1